L-homocysteine biosynthesis in Amycolatopsis tolypomycina

Class: Amino-acid biosynthesis. Proteins placed by automatic annotation (unreviewed entries).

Sub-pathway: L-homocysteine from S-adenosyl-L-homocysteine
Step 1 of 1: adenosylhomocysteinase (EC 3.13.2.1). Genes: ahcY (SAMN04489727_4684, A0A1H4UIP9), ahcY (SAMN04489727_8434, A0A1H5BSR7)
  S-adenosyl-L-homocysteine + H2O = L-homocysteine + adenosine [RHEA:21708]
